Organism: Leptospira noumeaensis. Proteins placed by automatic annotation (unreviewed entries).

Sub-pathway: 7,8-dihydrofolate from 2-amino-4-hydroxy-6-hydroxymethyl-7,8-dihydropteridine diphosphate and 4-aminobenzoate
Step 1 of 2: dihydropteroate synthase (EC 2.5.1.15). Genes: folP (EHQ24_10145, A0A4R9I7F8)
  (7,8-dihydropterin-6-yl)methyl diphosphate + 4-aminobenzoate = 7,8-dihydropteroate + diphosphate [RHEA:19949]

Not placed at a step:
Other members. Genes: folK (EHQ24_12770, A0A4R9I7L6)

Pathway: tetrahydrofolate biosynthesis (cofactor biosynthesis) in Leptospira noumeaensis.
